Organism: Erwinia billingiae Eb661. Proteins placed by automatic annotation (unreviewed entries).

Member: L-rhamnose mutarotase (EC 5.1.3.32). Genes: rhaM (EbC_20380, D8MRW2)
  alpha-L-rhamnose = beta-L-rhamnose [RHEA:25584]

Pathway: L-rhamnose metabolism (carbohydrate metabolism) in Erwinia billingiae Eb661.
